PHAs Metabolism in Streptomyces albus subsp albus NRRL F 4971
Subsystem of EMBL GEMs Streptomyces albus subsp albus NRRL F 4971, a genome-scale metabolic model of Streptomyces albus subsp albus NRRL F 4971. It holds 6 reactions and 1 gene.
The model file names no subsystems; reactions are grouped by the subsystem or pathway that their identifiers have in BiGG, VMH, KEGG or MetaCyc, so a group may be only a fragment of its pathway.

reaction | equation | compartment | EC | gene rule | PMID
3HAACOAT120: 3 Hydroxyacyl ACPCoA Transacylase | (R)-3-Hydroxydodecanoyl-[acyl-carrier protein] + Coenzyme A <-> Acyl carrier protein + (R)-3-Hydroxydodecanoyl-CoA | cytosol | - | - | -
3HAACOAT140: 3 Hydroxyacyl ACPCoA Transacylase | (R)-3-Hydroxytetradecanoyl-[acyl-carrier protein] + Coenzyme A <-> Acyl carrier protein + (R)-3-hydroxytetradecanoyl-coa | cytosol | - | - | -
3HAACOAT80: 3 Hydroxyacyl ACPCoA Transacylase | (R)-3-Hydroxyoctanoyl-[acyl-carrier protein] + Coenzyme A <-> Acyl carrier protein + (R)-Hydroxyoctanoyl-CoA | cytosol | - | - | -
RHACOAR80: 3R  3 Hydroxyacyl CoANADP oxidoreductase | 3-Oxooctanoyl-CoA + H+ + Nicotinamide adenine dinucleotide phosphate - reduced <-> Nicotinamide adenine dinucleotide phosphate + (R)-Hydroxyoctanoyl-CoA | cytosol | 1.1.1.36 | WP_030548333.1 | -
RHACOAR140: 3R  3 Hydroxyacyl CoANADP oxidoreductase | 3-Oxotetradecanoyl-CoA + H+ + Nicotinamide adenine dinucleotide phosphate - reduced <-> Nicotinamide adenine dinucleotide phosphate + (R)-3-hydroxytetradecanoyl-coa | cytosol | 1.1.1.36 | WP_030548333.1 | -
RHACOAR120: R  Hydroxyacyl CoANADP oxidoreductase | 3-Oxododecanoyl-CoA + H+ + Nicotinamide adenine dinucleotide phosphate - reduced <-> Nicotinamide adenine dinucleotide phosphate + (R)-3-Hydroxydodecanoyl-CoA | cytosol | - | WP_030548333.1 | -